L-fucose metabolism in Phocoenobacter uteri

Class: Carbohydrate metabolism. Proteins placed by automatic annotation (unreviewed entries).

Member: L-fucose mutarotase (EC 5.1.3.29); D-ribose pyranase (EC 5.4.99.62). Genes: fucU (NCTC12872_01898, A0A379CDW5)
  alpha-L-fucose = beta-L-fucose [RHEA:25580]
  beta-D-ribopyranose = beta-D-ribofuranose [RHEA:25432]
